Organism: Tsuneonella suprasediminis. Proteins placed by automatic annotation (unreviewed entries).

Sub-pathway: IMP from 5-formamido-1-(5-phospho-D-ribosyl)imidazole-4-carboxamide
Step 1 of 1: IMP cyclohydrolase (EC 3.5.4.10); phosphoribosylaminoimidazolecarboxamide formyltransferase (EC 2.1.2.3). Genes: purH (D6858_04830, A0A419R3U6)
  IMP + H2O = 5-formamido-1-(5-phospho-D-ribosyl)imidazole-4-carboxamide [RHEA:18445]
  (6R)-10-formyltetrahydrofolate + 5-amino-1-(5-phospho-beta-D-ribosyl)imidazole-4-carboxamide = 5-formamido-1-(5-phospho-D-ribosyl)imidazole-4-carboxamide + (6S)-5,6,7,8-tetrahydrofolate [RHEA:22192]

Sub-pathway: N(1)-(5-phospho-D-ribosyl)glycinamide from 5-phospho-alpha-D-ribose 1-diphosphate
Step 1 of 2: amidophosphoribosyltransferase (EC 2.4.2.14). Genes: purF (D6858_12275, A0A419QZY7)
  5-phospho-beta-D-ribosylamine + L-glutamate + diphosphate = 5-phospho-alpha-D-ribose 1-diphosphate + L-glutamine + H2O [RHEA:14905]
Step 2 of 2: phosphoribosylamine--glycine ligase (EC 6.3.4.13). Genes: purD (D6858_05225, A0A419R4K2)
  5-phospho-beta-D-ribosylamine + glycine + ATP = N(1)-(5-phospho-beta-D-ribosyl)glycinamide + ADP + phosphate + H(+) [RHEA:17453]

Sub-pathway: N(2)-formyl-N(1)-(5-phospho-D-ribosyl)glycinamide from N(1)-(5-phospho-D-ribosyl)glycinamide (10-formyl THF route)
Step 1 of 1: phosphoribosylglycinamide formyltransferase 1 (EC 2.1.2.2). Genes: purN (D6858_10025, A0A419QZP2)
  N(1)-(5-phospho-beta-D-ribosyl)glycinamide + (6R)-10-formyltetrahydrofolate = N(2)-formyl-N(1)-(5-phospho-beta-D-ribosyl)glycinamide + (6S)-5,6,7,8-tetrahydrofolate + H(+) [RHEA:15053]

Sub-pathway: 5-amino-1-(5-phospho-D-ribosyl)imidazole from N(2)-formyl-N(1)-(5-phospho-D-ribosyl)glycinamide
Step 1 of 2: phosphoribosylformylglycinamidine synthase (EC 6.3.5.3). Genes: purL (D6858_11075, A0A419R0L9), purS (D6858_05635, A0A419R2V8)
  N(2)-formyl-N(1)-(5-phospho-beta-D-ribosyl)glycinamide + L-glutamine + ATP + H2O = 2-formamido-N(1)-(5-O-phospho-beta-D-ribosyl)acetamidine + L-glutamate + ADP + phosphate + H(+) [RHEA:17129]
Step 1 of 2: phosphoribosylformylglycinamidine synthase (EC 6.3.5.3); glutaminase (EC 3.5.1.2). Genes: purQ (D6858_05630, A0A419R2W1)
  N(2)-formyl-N(1)-(5-phospho-beta-D-ribosyl)glycinamide + L-glutamine + ATP + H2O = 2-formamido-N(1)-(5-O-phospho-beta-D-ribosyl)acetamidine + L-glutamate + ADP + phosphate + H(+) [RHEA:17129]
  L-glutamine + H2O = L-glutamate + NH4(+) [RHEA:15889]
Step 2 of 2: phosphoribosylformylglycinamidine cyclo-ligase (EC 6.3.3.1). Genes: purM (D6858_10030, A0A419R0N7)
  2-formamido-N(1)-(5-O-phospho-beta-D-ribosyl)acetamidine + ATP = 5-amino-1-(5-phospho-beta-D-ribosyl)imidazole + ADP + phosphate + H(+) [RHEA:23032]

Sub-pathway: 5-amino-1-(5-phospho-D-ribosyl)imidazole-4-carboxylate from 5-amino-1-(5-phospho-D-ribosyl)imidazole (N5-CAIR route)
Step 1 of 2: 5-(carboxyamino)imidazole ribonucleotide synthase (EC 6.3.4.18). Genes: purK (D6858_04625, A0A419R4Q9)
  5-amino-1-(5-phospho-beta-D-ribosyl)imidazole + hydrogencarbonate + ATP = 5-carboxyamino-1-(5-phospho-D-ribosyl)imidazole + ADP + phosphate + 2 H(+) [RHEA:19317]
Step 2 of 2: 5-(carboxyamino)imidazole ribonucleotide mutase (EC 5.4.99.18). Genes: purE (D6858_04620, A0A419R3W4)
  5-carboxyamino-1-(5-phospho-D-ribosyl)imidazole + H(+) = 5-amino-1-(5-phospho-D-ribosyl)imidazole-4-carboxylate [RHEA:13193]

Sub-pathway: 5-amino-1-(5-phospho-D-ribosyl)imidazole-4-carboxamide from 5-amino-1-(5-phospho-D-ribosyl)imidazole-4-carboxylate
Step 1 of 2: phosphoribosylaminoimidazolesuccinocarboxamide synthase (EC 6.3.2.6). Genes: purC (D6858_05645, A0A419R2W5)
  5-amino-1-(5-phospho-D-ribosyl)imidazole-4-carboxylate + L-aspartate + ATP = (2S)-2-[5-amino-1-(5-phospho-beta-D-ribosyl)imidazole-4-carboxamido]succinate + ADP + phosphate + 2 H(+) [RHEA:22628]
Step 2 of 2: adenylosuccinate lyase (EC 4.3.2.2). Genes: D6858_10430 (A0A419R0G2)
  N(6)-(1,2-dicarboxyethyl)-AMP = fumarate + AMP [RHEA:16853]
  (2S)-2-[5-amino-1-(5-phospho-beta-D-ribosyl)imidazole-4-carboxamido]succinate = 5-amino-1-(5-phospho-beta-D-ribosyl)imidazole-4-carboxamide + fumarate [RHEA:23920]

Sub-pathway: formate from 10-formyl-5,6,7,8-tetrahydrofolate
Step 1 of 1: formyltetrahydrofolate deformylase (EC 3.5.1.10). Genes: purU (D6858_08825, A0A419R280)
  (6R)-10-formyltetrahydrofolate + H2O = (6S)-5,6,7,8-tetrahydrofolate + formate + H(+) [RHEA:19833]

Pathway: IMP biosynthesis via de novo pathway (purine metabolism) in Tsuneonella suprasediminis.
